Glutamate metabolism in Escherichia hermannii NBRC 105704
Subsystem of AGORA2 Escherichia hermannii NBRC 105704, a genome-scale metabolic model of Escherichia hermannii NBRC 105704, version 2.01. It holds 10 reactions and 18 genes.

reaction | equation | compartment | EC | gene rule | PMID
glutamate racemase | D-Glutamate ⇌ L-glutamate | cytosol | 5.1.1.3 | 1115512.3.2808.peg | -
4-aminobutyrate transaminase | 4-Aminobutanoate + 2-Oxoglutarate ⇌ L-glutamate + Succinic semialdehyde | cytosol | 2.6.1.19 | g.24323.CDS.2240 | -
Glutamine Synthetase | ATP + L-glutamate + Ammonium → ADP + L-glutamine + H+ + phosphate | cytosol | 6.3.1.2 | 1115512.3.2665_18.peg | -
glutaminase | L-glutamine + H2O → L-glutamate + Ammonium | cytosol | 1.4.1.13, 1.4.7.1, 3.5.1.2, 3.5.1.38, 4.3.3.6, 6.3.4.2, 6.3.5.2, 6.3.5.4, 6.3.5.5 | 1115512.3.2221.peg | -
glutamate dehydrogenase (NADP) | L-glutamate + H2O + NADP+ ⇌ 2-Oxoglutarate + H+ + NADPH + Ammonium | cytosol | 1.4.1.4 | 1115512.3.95_8.peg | -
L-Glutamate:NADP+ oxidoreductase (transaminating) | 2 L-glutamate + NADP+ ⇌ 2-Oxoglutarate + L-glutamine + H+ + NADPH | cytosol | 1.4.1.13 | g.24323.CDS.1110 and (g.24323.CDS.1054 or g.24323.CDS.436 or g.24323.CDS.1124) | -
glutamate synthase (NADH2) | 2-Oxoglutarate + L-glutamine + H+ + NADH → 2 L-glutamate + NAD+ | cytosol | 1.4.1.13 | 1115512.3.1134_2.peg or 1115512.3.1135_1.peg or 1115512.3.1394_2.peg or 1115512.3.854_2.peg | -
glutamate synthase (NADPH) | 2-Oxoglutarate + L-glutamine + H+ + NADPH → 2 L-glutamate + NADP+ | cytosol | 1.4.1.13 | 1115512.3.peg.1134 or 1115512.3.peg.1135 or 1115512.3.peg.1394 or 1115512.3.peg.854 | -
1-pyrroline-5-carboxylate dehydrogenase | 1-Pyrroline-5-carboxylate + 2 H2O + NAD+ → L-glutamate + H+ + NADH | cytosol | 1.5.1.12 | g.24323.CDS.423 | -
1-pyrroline-5-carboxylate dehydrogenase | L-Glutamate 5-semialdehyde + H2O + NAD+ → L-glutamate + 2 H+ + NADH | cytosol | 1.5.1.12 | g.24323.CDS.423 | -